MapMan bin: Polyamine metabolism > putrescine biosynthesis
Species: Carica papaya
Database: MapMan bin assignment (PLAZA 5.0)
Identifier: 8.1
Parent bin: Polyamine metabolism
Child terms with annotated genes: Polyamine metabolism > putrescine biosynthesis > plastidial/nuclear pathway (4)

Polyamine metabolism > putrescine biosynthesis > plastidial/nuclear pathway (4):
Cpa.g.c37318, Cpa.g.c37454, Cpa.g.sc150.13, Cpa.g.sc195.1
